MapMan bin: Protein translocation > peroxisome > importomer translocation system > cargo-receptor docking complex > component Pex13
Species: Zea mays
Database: MapMan bin assignment (MapMan store resource 537)
Identifier: 23.4.1.2.1
Parent bin: Protein translocation > peroxisome > importomer translocation system > cargo-receptor docking complex

Genes assigned to this bin (2):
- LOC100194278 (uncharacterized LOC100194278)
- LOC100283272 (uncharacterized LOC100283272)
